Vitamin B6 metabolism - Frigoriglobus tundricola
KEGG pathway ftj00750
Organism: Frigoriglobus tundricola (Prokaryotes > Bacteria > Planctomycetota > Frigoriglobus)
Derived from the reference map by orthology, which does not show that the pathway is active here.
Class: Metabolism > Metabolism of cofactors and vitamins

[Pyridoxal phosphate biosynthesis, erythrose-4P => pyridoxal-P (module M00124, partly present)]
1. D-Erythrose 4-phosphate <=> 4-Phospho-D-erythronate. Reaction R01825. No gene is listed for this step.
2. 4-Phospho-D-erythronate <=> 2-Oxo-3-hydroxy-4-phosphobutanoate. Reaction R04210. No gene is listed for this step.
3. 2-Oxo-3-hydroxy-4-phosphobutanoate <=> O-Phospho-4-hydroxy-L-threonine. Reaction R05085. No gene is listed for this step.
4. O-Phospho-4-hydroxy-L-threonine => 2-Amino-3-oxo-4-phosphonooxybutyrate. O-Phospho-4-hydroxy-L-threonine + NAD+ <=> 2-Amino-3-oxo-4-phosphonooxybutyrate + NADH + H+ (R05681, EC 1.1.1.262). Catalysed by 4-hydroxythreonine-4-phosphate dehydrogenase: FTUN_0248.
5. 2-Amino-3-oxo-4-phosphonooxybutyrate => 3-Amino-2-oxopropyl phosphate. 2-Amino-3-oxo-4-phosphonooxybutyrate <=> 3-Amino-2-oxopropyl phosphate + CO2 (R07406, EC 1.1.1.262). Catalysed by 4-hydroxythreonine-4-phosphate dehydrogenase: FTUN_0248.
6. 3-Amino-2-oxopropyl phosphate => Pyridoxine phosphate. 3-Amino-2-oxopropyl phosphate + 1-Deoxy-D-xylulose 5-phosphate <=> Pyridoxine phosphate + Orthophosphate + 2 H2O (R05838, EC 2.6.99.2). Catalysed by pyridoxine 5-phosphate synthase: FTUN_5794.
7. Pyridoxine phosphate => Pyridoxal phosphate. Pyridoxine phosphate + Oxygen <=> Hydrogen peroxide + Pyridoxal phosphate (R00278, EC 1.4.3.5). Catalysed by pyridoxamine 5'-phosphate oxidase: FTUN_7892, FTUN_1562.

[Further reactions]
O-Phospho-4-hydroxy-L-threonine => 4-Hydroxy-L-threonine. O-Phospho-4-hydroxy-L-threonine + H2O <=> 4-Hydroxy-L-threonine + Orthophosphate (R05086, EC 4.2.3.1). Catalysed by threonine synthase: FTUN_4270, FTUN_5739, FTUN_7720.
Pyridoxine <=> Pyridoxal. Pyridoxine + Oxygen <=> Pyridoxal + Hydrogen peroxide (R01711, EC 1.4.3.5). Catalysed by pyridoxamine 5'-phosphate oxidase: FTUN_7892, FTUN_1562.
Pyridoxamine phosphate => Pyridoxal phosphate. Pyridoxamine phosphate + H2O + Oxygen <=> Pyridoxal phosphate + Ammonia + Hydrogen peroxide (R00277, EC 1.4.3.5). Catalysed by pyridoxamine 5'-phosphate oxidase: FTUN_7892, FTUN_1562.
Pyridoxamine <=> Pyridoxal. Pyridoxamine + H2O + Oxygen <=> Pyridoxal + Ammonia + Hydrogen peroxide (R01710, EC 1.4.3.5). Catalysed by pyridoxamine 5'-phosphate oxidase: FTUN_7892, FTUN_1562.
